# Aminobenzoate degradation - Edaphobacter paludis
KEGG pathway epl00627
Organism: Edaphobacter paludis (Prokaryotes > Bacteria > Acidobacteriota > Edaphobacter)
Projected from a reference pathway through KEGG orthologs, so not all of it need apply to this organism.
Only part of this genome's gene assignments is listed here.
Class: Metabolism > Xenobiotics biodegradation and metabolism

Reactions:
- Benzoyl phosphate => Benzoate. Benzoyl phosphate + H2O <=> Benzoate + Orthophosphate (R01421, EC 3.6.1.7). Catalysed by acylphosphatase: P4G45_03010.
